Glutathione metabolism in Laticauda laticaudata

Class: Sulfur metabolism. Proteins placed by automatic annotation (unreviewed entries).

Member: gamma-glutamyltransferase (EC 2.3.2.2); glutathione gamma-glutamate hydrolase (EC 3.4.19.13). Genes: ENSLLTG00000007456.1 (A0A8C5RZ05)
  an N-terminal (5-L-glutamyl)-[peptide] + an alpha-amino acid = 5-L-glutamyl amino acid + an N-terminal L-alpha-aminoacyl-[peptide] [RHEA:23904]
  glutathione + H2O = L-cysteinylglycine + L-glutamate [RHEA:28807]
  an S-substituted glutathione + H2O = an S-substituted L-cysteinylglycine + L-glutamate [RHEA:59468]
Member: gamma-glutamyltransferase (EC 2.3.2.2); glutathione gamma-glutamate hydrolase (EC 3.4.19.13). Genes: GGT7 (A0A8C5RIT7)
  an N-terminal (5-L-glutamyl)-[peptide] + an alpha-amino acid = 5-L-glutamyl amino acid + an N-terminal L-alpha-aminoacyl-[peptide] [RHEA:23904]
  an S-substituted glutathione + H2O = an S-substituted L-cysteinylglycine + L-glutamate [RHEA:59468]
  glutathione + H2O = L-cysteinylglycine + L-glutamate [RHEA:28807]
Other members. Genes: GGT5 (A0A8C5RX69)
